DTDP-L-rhamnose biosynthesis in Rhodococcus ruber BKS 20-38

Class: Carbohydrate biosynthesis. Proteins placed by automatic annotation (unreviewed entries).

Member: dTDP-4-dehydrorhamnose 3,5-epimerase (EC 5.1.3.13). Genes: G352_05135 (M2YX19)
  dTDP-4-dehydro-6-deoxy-alpha-D-glucose = dTDP-4-dehydro-beta-L-rhamnose [RHEA:16969]
Other members. Genes: G352_25172 (M2Y9E0)
